Pentose phosphate pathway - Streptomyces phaeolivaceus
KEGG pathway sphv00030
Organism: Streptomyces phaeolivaceus (Prokaryotes > Bacteria > Actinomycetota > Streptomyces)
The steps and any description are KEGG's general ones. This genome's genes are matched to them by orthology.
Class: Metabolism > Carbohydrate metabolism

[Pentose phosphate pathway (Pentose phosphate cycle) (module M00004, complete in this genome)]
Step 1: beta-D-Glucose 6-phosphate => D-Glucono-1,5-lactone 6-phosphate. beta-D-Glucose 6-phosphate + NADP+ <=> D-Glucono-1,5-lactone 6-phosphate + NADPH + H+ (R02736, EC 1.1.1.363, 1.1.1.49). Catalysed by glucose-6-phosphate 1-dehydrogenase: F9278_09775, F9278_40180. Alternatively: beta-D-Glucose 6-phosphate + NAD+ <=> D-Glucono-1,5-lactone 6-phosphate + NADH + H+ (R10907, EC 1.1.1.363). Catalysed by glucose-6-phosphate 1-dehydrogenase: F9278_09775, F9278_40180.
Step 2: D-Glucono-1,5-lactone 6-phosphate => 6-Phospho-D-gluconate. D-Glucono-1,5-lactone 6-phosphate + H2O <=> 6-Phospho-D-gluconate (R02035, EC 3.1.1.31). Catalysed by 6-phosphogluconolactonase: pgl (F9278_09785); 6-phosphogluconolactonase: F9278_43100.
Step 3: 6-Phospho-D-gluconate => D-Ribulose 5-phosphate. 6-Phospho-D-gluconate + NADP+ <=> D-Ribulose 5-phosphate + CO2 + NADPH + H+ (R01528, EC 1.1.1.44). Catalysed by 6-phosphogluconate dehydrogenase: gnd (F9278_24335), gnd (F9278_40170), gndA (F9278_42395). Alternatively: 6-Phospho-D-gluconate + NAD+ <=> D-Ribulose 5-phosphate + CO2 + NADH + H+ (R10221, EC 1.1.1.343). Catalysed by 6-phosphogluconate dehydrogenase: gnd, gndA.
Step 4: D-Ribulose 5-phosphate <=> D-Xylulose 5-phosphate (R01529, EC 5.1.3.1). Catalysed by ribulose-phosphate 3-epimerase: rpe (F9278_06820).
Step 5: From the product of step 3: D-Ribulose 5-phosphate <=> D-Ribose 5-phosphate. D-Ribose 5-phosphate <=> D-Ribulose 5-phosphate (R01056, EC 5.3.1.6). Catalysed by ribose 5-phosphate isomerase B: F9278_02020, F9278_14325.
Step 6: D-Ribose 5-phosphate + D-Xylulose 5-phosphate <=> Sedoheptulose 7-phosphate + D-Glyceraldehyde 3-phosphate. Sedoheptulose 7-phosphate + D-Glyceraldehyde 3-phosphate <=> D-Ribose 5-phosphate + D-Xylulose 5-phosphate (R01641, EC 2.2.1.1). Catalysed by transketolase: F9278_09765, F9278_39590, F9278_40955, F9278_43505.
Step 7: Sedoheptulose 7-phosphate + D-Glyceraldehyde 3-phosphate <=> D-Erythrose 4-phosphate + D-Fructose 6-phosphate (R08575, EC 2.2.1.2). Catalysed by transaldolase: tal (F9278_09770).
Step 8: D-Erythrose 4-phosphate + D-Xylulose 5-phosphate <=> D-Fructose 6-phosphate + D-Glyceraldehyde 3-phosphate. D-Fructose 6-phosphate + D-Glyceraldehyde 3-phosphate <=> D-Erythrose 4-phosphate + D-Xylulose 5-phosphate (R01067, EC 2.2.1.1). Catalysed by transketolase: F9278_09765, F9278_39590, F9278_40955, F9278_43505.
Step 9: D-Fructose 6-phosphate <=> alpha-D-Glucose 6-phosphate. alpha-D-Glucose 6-phosphate <=> D-Fructose 6-phosphate (R13199, EC 5.3.1.9). Catalysed by glucose-6-phosphate isomerase: F9278_09810.
Step 10: alpha-D-Glucose 6-phosphate <=> beta-D-Glucose 6-phosphate (R02739, EC 5.3.1.9). Catalysed by glucose-6-phosphate isomerase: F9278_09810.

[Formaldehyde assimilation, ribulose monophosphate pathway (module M00345, partly present)]
Step 1: D-Ribulose 5-phosphate + Formaldehyde <=> D-arabino-Hex-3-ulose 6-phosphate. Reaction R05338. No gene is listed for this step.
Step 2: D-arabino-Hex-3-ulose 6-phosphate <=> D-Fructose 6-phosphate. Reaction R05339. No gene is listed for this step.
Step 3: D-Fructose 6-phosphate => D-Fructose 1,6-bisphosphate. ATP + D-Fructose 6-phosphate <=> ADP + D-Fructose 1,6-bisphosphate (R00756, EC 2.7.1.11). Catalysed by ATP-dependent phosphofructokinase / diphosphate-dependent phosphofructokinase: F9278_05625, F9278_10930, F9278_34155.
Step 4: D-Fructose 1,6-bisphosphate <=> D-Glyceraldehyde 3-phosphate. D-Fructose 1,6-bisphosphate <=> Glycerone phosphate + D-Glyceraldehyde 3-phosphate (R01068, EC 4.1.2.13). Catalysed by fructose-bisphosphate aldolase, class II: F9278_03435, fbaA (F9278_26550).

[Further reactions]
* 2-Dehydro-3-deoxy-6-phospho-D-gluconate <=> D-Glyceraldehyde 3-phosphate + Pyruvate (R05605, EC 4.1.2.14). Catalysed by 2-dehydro-3-deoxyphosphogluconate aldolase / (4S)-4-hydroxy-2-oxoglutarate aldolase: eda (F9278_12100).
* D-Ribose 5-phosphate <=> 5-Phospho-alpha-D-ribose 1-diphosphate. ATP + D-Ribose 5-phosphate <=> AMP + 5-Phospho-alpha-D-ribose 1-diphosphate (R01049, EC 2.7.6.1). Catalysed by ribose-phosphate pyrophosphokinase: F9278_19150, F9278_43155.
* D-Xylulose 5-phosphate => D-Glyceraldehyde 3-phosphate. D-Xylulose 5-phosphate + Orthophosphate <=> Acetyl phosphate + D-Glyceraldehyde 3-phosphate + H2O (R01621, EC 4.1.2.9). Catalysed by xylulose-5-phosphate/fructose-6-phosphate phosphoketolase: F9278_19910.
* D-Fructose 6-phosphate <=> D-Fructose 1,6-bisphosphate. Diphosphate + D-Fructose 6-phosphate <=> Orthophosphate + D-Fructose 1,6-bisphosphate (R00764, EC 2.7.1.90). Catalysed by ATP-dependent phosphofructokinase / diphosphate-dependent phosphofructokinase: F9278_05625, F9278_10930, F9278_34155.
* D-Fructose 1,6-bisphosphate => D-Fructose 6-phosphate. D-Fructose 1,6-bisphosphate + H2O <=> D-Fructose 6-phosphate + Orthophosphate (R00762, EC 3.1.3.11). Catalysed by fructose-1,6-bisphosphatase II: glpX (F9278_32475).
* alpha-D-Glucose 6-phosphate <=> beta-D-Fructose 6-phosphate (R02740, EC 5.3.1.9). Catalysed by glucose-6-phosphate isomerase: F9278_09810.
* D-Gluconic acid => 6-Phospho-D-gluconate. ATP + D-Gluconic acid <=> ADP + 6-Phospho-D-gluconate (R01737, EC 2.7.1.12). Catalysed by gluconokinase: F9278_08125.
* D-Ribose <=> D-Ribose 5-phosphate. ATP + D-Ribose <=> ADP + D-Ribose 5-phosphate (R01051, EC 2.7.1.15). Catalysed by ribokinase: F9278_16315.
* alpha-D-Ribose 1-phosphate <=> D-Ribose 5-phosphate (R01057, EC 5.4.2.2). Catalysed by phosphoglucomutase: F9278_44580.
* 2-Deoxy-D-ribose 5-phosphate <=> D-Glyceraldehyde 3-phosphate. 2-Deoxy-D-ribose 5-phosphate <=> D-Glyceraldehyde 3-phosphate + Acetaldehyde (R01066, EC 4.1.2.4). Catalysed by deoxyribose-phosphate aldolase: deoC (F9278_31755).
* Deoxyribose <=> 2-Deoxy-D-ribose 5-phosphate. 2-Deoxy-D-ribose 5-phosphate + ADP <=> Deoxyribose + ATP (R02750, EC 2.7.1.15). Catalysed by ribokinase: F9278_16315.

[Modules complete in this genome]
* Pentose phosphate pathway (Pentose phosphate cycle) (M00004)
* PRPP biosynthesis, ribose-5P => PRPP (M00005)
* Pentose phosphate pathway, oxidative phase, glucose-6P => ribulose-5P (M00006)
* Pentose phosphate pathway, non-oxidative phase, fructose-6P => ribose-5P (M00007)
